# Virion - Adenovirus - Harpia harpyja (harpy eagle)
KEGG pathway hhar03267
Organism: Harpia harpyja (harpy eagle) (Eukaryotes > Animals > Birds > Accipitriformes)
Derived from the reference map by orthology, which does not show that the pathway is active here.
Only part of this genome's gene assignments is listed here.
Class: Genetic Information Processing > Information processing in viruses

[Genes]
- 128144742: CD80 antigen [K05412]
- CD86 (128145253): CD86 antigen [K05413]
- CXADR (128144967): coxsackievirus and adenovirus receptor [K06788]
